N(7)-methylguanine-tRNA biosynthesis in Corynebacterium camporealensis

Class: tRNA modification. Proteins placed by automatic annotation (unreviewed entries).

Member: tRNA (guanine(46)-N(7))-methyltransferase (EC 2.1.1.33). Genes: trmB (UL81_10640, A0A0F6TCH5)
  guanosine(46) in tRNA + S-adenosyl-L-methionine = N(7)-methylguanosine(46) in tRNA + S-adenosyl-L-homocysteine [RHEA:42708]
